Organism: Linum usitatissimum
Source: PlantRegMap (part 1 of 2)

Targets with a motif in a conserved element (1920):
Lus10023581.g, Lus10015692.g, Lus10007965.g, Lus10008988.g, Lus10010413.g, Lus10021010.g, Lus10008839.g, Lus10031692.g, Lus10042722.g, Lus10004496.g, Lus10016431.g, Lus10028661.g, Lus10035288.g, Lus10002982.g, Lus10014999.g, Lus10043317.g, Lus10026477.g, Lus10033582.g, Lus10035930.g, Lus10017738.g, Lus10037596.g, Lus10038882.g, Lus10004464.g, Lus10006587.g, Lus10029001.g,
Lus10035615.g, Lus10018142.g, Lus10040030.g, Lus10016235.g, Lus10020388.g, Lus10006042.g, Lus10014002.g, Lus10042921.g, Lus10010905.g, Lus10015238.g, Lus10003271.g, Lus10039746.g, Lus10012071.g, Lus10016140.g, Lus10025526.g, Lus10038682.g, Lus10009252.g, Lus10018879.g, Lus10033190.g, Lus10039887.g, Lus10005625.g, Lus10009633.g, Lus10041811.g, Lus10036996.g, Lus10039770.g,
Lus10021623.g, Lus10010352.g, Lus10000937.g, Lus10007850.g, Lus10033232.g, Lus10015892.g, Lus10012220.g, Lus10041468.g, Lus10008931.g, Lus10019547.g, Lus10015782.g, Lus10035662.g, Lus10035602.g, Lus10021432.g, Lus10006654.g, Lus10028854.g, Lus10014562.g, Lus10023854.g, Lus10022565.g, Lus10020517.g, Lus10040697.g, Lus10018448.g, Lus10027042.g, Lus10013437.g, Lus10007766.g,
Lus10006469.g, Lus10031087.g, Lus10039363.g, Lus10014757.g, Lus10022453.g, Lus10039816.g, Lus10029370.g, Lus10025288.g, Lus10037023.g, Lus10036991.g, Lus10034695.g, Lus10027537.g, Lus10030869.g, Lus10026849.g, Lus10007064.g, Lus10008782.g, Lus10024768.g, Lus10037175.g, Lus10024597.g, Lus10033432.g, Lus10026155.g, Lus10026351.g, Lus10036974.g, Lus10016176.g, Lus10018076.g,
Lus10039402.g, Lus10013099.g, Lus10022933.g, Lus10023238.g, Lus10013762.g, Lus10025140.g, Lus10024371.g, Lus10002716.g, Lus10015622.g, Lus10014517.g, Lus10019914.g, Lus10018869.g, Lus10041049.g, Lus10017333.g, Lus10028309.g, Lus10019491.g, Lus10037456.g, Lus10004489.g, Lus10006304.g, Lus10004021.g, Lus10007764.g, Lus10020877.g, Lus10043237.g, Lus10034269.g, Lus10030971.g,
Lus10033965.g, Lus10007021.g, Lus10038255.g, Lus10013329.g, Lus10021427.g, Lus10023632.g, Lus10026275.g, Lus10000563.g, Lus10043142.g, Lus10007189.g, Lus10021402.g, Lus10024344.g, Lus10024829.g, Lus10004099.g, Lus10019945.g, Lus10034312.g, Lus10022788.g, Lus10000964.g, Lus10023468.g, Lus10036831.g, Lus10010450.g, Lus10037450.g, Lus10041044.g, Lus10022756.g, Lus10030433.g,
Lus10003235.g, Lus10008305.g, Lus10041308.g, Lus10014294.g, Lus10009697.g, Lus10010990.g, Lus10031920.g, Lus10026017.g, Lus10019915.g, Lus10028341.g, Lus10006095.g, Lus10011094.g, Lus10022431.g, Lus10043447.g, Lus10022798.g, Lus10014157.g, Lus10006846.g, Lus10005966.g, Lus10008504.g, Lus10030502.g, Lus10019699.g, Lus10018801.g, Lus10004743.g, Lus10011065.g, Lus10006881.g,
Lus10034599.g, Lus10025057.g, Lus10022560.g, Lus10023902.g, Lus10014563.g, Lus10025698.g, Lus10018145.g, Lus10015781.g, Lus10028583.g, Lus10015570.g, Lus10018695.g, Lus10019506.g, Lus10005364.g, Lus10042797.g, Lus10036675.g, Lus10003715.g, Lus10038399.g, Lus10025816.g, Lus10041725.g, Lus10036916.g, Lus10024979.g, Lus10002789.g, Lus10026676.g, Lus10013352.g, Lus10006664.g,
Lus10027778.g, Lus10041757.g, Lus10003373.g, Lus10029273.g, Lus10031126.g, Lus10001837.g, Lus10005104.g, Lus10030242.g, Lus10010285.g, Lus10005715.g, Lus10031247.g, Lus10031306.g, Lus10042367.g, Lus10013956.g, Lus10039537.g, Lus10040498.g, Lus10029011.g, Lus10016926.g, Lus10018024.g, Lus10013354.g, Lus10029773.g, Lus10021196.g, Lus10029289.g, Lus10018053.g, Lus10015812.g,
Lus10041424.g, Lus10002037.g, Lus10009836.g, Lus10013421.g, Lus10025112.g, Lus10032077.g, Lus10027798.g, Lus10040944.g, Lus10030034.g, Lus10010042.g, Lus10041514.g, Lus10012534.g, Lus10035411.g, Lus10007953.g, Lus10019816.g, Lus10034217.g, Lus10011758.g, Lus10015896.g, Lus10018985.g, Lus10028699.g, Lus10015058.g, Lus10024942.g, Lus10025898.g, Lus10008219.g, Lus10023949.g,
Lus10010256.g, Lus10017159.g, Lus10028705.g, Lus10034252.g, Lus10037164.g, Lus10041750.g, Lus10031111.g, Lus10014981.g, Lus10030585.g, Lus10021963.g, Lus10038217.g, Lus10032485.g, Lus10037504.g, Lus10040847.g, Lus10037069.g, Lus10038414.g, Lus10028189.g, Lus10027972.g, Lus10041598.g, Lus10035183.g, Lus10020474.g, Lus10003524.g, Lus10011300.g, Lus10036879.g, Lus10040439.g,
Lus10036529.g, Lus10025614.g, Lus10003570.g, Lus10028179.g, Lus10032234.g, Lus10038440.g, Lus10001760.g, Lus10015731.g, Lus10018905.g, Lus10005112.g, Lus10036519.g, Lus10037451.g, Lus10027289.g, Lus10022654.g, Lus10017938.g, Lus10001265.g, Lus10025239.g, Lus10043155.g, Lus10012974.g, Lus10035512.g, Lus10029113.g, Lus10002664.g, Lus10009030.g, Lus10007854.g, Lus10017974.g,
Lus10024310.g, Lus10009563.g, Lus10038206.g, Lus10007180.g, Lus10028537.g, Lus10009271.g, Lus10011691.g, Lus10037059.g, Lus10041291.g, Lus10042584.g, Lus10021050.g, Lus10032612.g, Lus10026504.g, Lus10030729.g, Lus10037558.g, Lus10007645.g, Lus10024052.g, Lus10026361.g, Lus10038850.g, Lus10015572.g, Lus10019249.g, Lus10005629.g, Lus10031345.g, Lus10006233.g, Lus10022752.g,
Lus10012871.g, Lus10005134.g, Lus10036788.g, Lus10019252.g, Lus10010410.g, Lus10027347.g, Lus10030870.g, Lus10036390.g, Lus10017110.g, Lus10013856.g, Lus10026395.g, Lus10022826.g, Lus10028210.g, Lus10036462.g, Lus10021964.g, Lus10019496.g, Lus10000445.g, Lus10002024.g, Lus10024879.g, Lus10026729.g, Lus10005331.g, Lus10001081.g, Lus10024555.g, Lus10005041.g, Lus10012879.g,
Lus10028822.g, Lus10039752.g, Lus10000853.g, Lus10028817.g, Lus10025978.g, Lus10017728.g, Lus10040388.g, Lus10013119.g, Lus10015441.g, Lus10000525.g, Lus10012498.g, Lus10034397.g, Lus10034465.g, Lus10004432.g, Lus10007775.g, Lus10017322.g, Lus10018679.g, Lus10027067.g, Lus10005216.g, Lus10029886.g, Lus10011506.g, Lus10026287.g, Lus10034830.g, Lus10013048.g, Lus10020754.g,
Lus10005816.g, Lus10010404.g, Lus10030402.g, Lus10036766.g, Lus10011860.g, Lus10004158.g, Lus10017966.g, Lus10029191.g, Lus10031004.g, Lus10026614.g, Lus10013782.g, Lus10010872.g, Lus10026222.g, Lus10036645.g, Lus10015114.g, Lus10009952.g, Lus10002861.g, Lus10020068.g, Lus10013468.g, Lus10024725.g, Lus10040872.g, Lus10001977.g, Lus10026199.g, Lus10019695.g, Lus10005295.g,
Lus10042873.g, Lus10012010.g, Lus10018941.g, Lus10002476.g, Lus10026429.g, Lus10019592.g, Lus10006439.g, Lus10039156.g, Lus10034862.g, Lus10003258.g, Lus10030303.g, Lus10016217.g, Lus10026097.g, Lus10003205.g, Lus10001461.g, Lus10020816.g, Lus10030694.g, Lus10026052.g, Lus10021492.g, Lus10012051.g, Lus10032041.g, Lus10023412.g, Lus10010858.g, Lus10036128.g, Lus10011851.g,
Lus10042909.g, Lus10031259.g, Lus10041992.g, Lus10040663.g, Lus10035338.g, Lus10011574.g, Lus10037448.g, Lus10007805.g, Lus10036995.g, Lus10041100.g, Lus10015292.g, Lus10036116.g, Lus10030379.g, Lus10030225.g, Lus10033683.g, Lus10042030.g, Lus10024850.g, Lus10018423.g, Lus10014037.g, Lus10015694.g, Lus10023719.g, Lus10027867.g, Lus10019902.g, Lus10038286.g, Lus10010150.g,
Lus10041726.g, Lus10025436.g, Lus10035393.g, Lus10020289.g, Lus10034147.g, Lus10029225.g, Lus10026001.g, Lus10001414.g, Lus10038083.g, Lus10038965.g, Lus10019842.g, Lus10000963.g, Lus10026313.g, Lus10001956.g, Lus10043182.g, Lus10039475.g, Lus10031491.g, Lus10008628.g, Lus10034700.g, Lus10010824.g, Lus10032123.g, Lus10022395.g, Lus10011062.g, Lus10001481.g, Lus10003811.g,
Lus10029574.g, Lus10014988.g, Lus10030601.g, Lus10031256.g, Lus10019208.g, Lus10006416.g, Lus10015575.g, Lus10040343.g, Lus10030184.g, Lus10002710.g, Lus10018400.g, Lus10017776.g, Lus10003934.g, Lus10009357.g, Lus10043129.g, Lus10035778.g, Lus10012723.g, Lus10009018.g, Lus10042004.g, Lus10006238.g, Lus10000333.g, Lus10006973.g, Lus10023793.g, Lus10019034.g, Lus10029420.g,
Lus10000499.g, Lus10025397.g, Lus10031959.g, Lus10007906.g, Lus10033117.g, Lus10035758.g, Lus10036776.g, Lus10034515.g, Lus10020290.g, Lus10008238.g, Lus10015728.g, Lus10042826.g, Lus10040123.g, Lus10025651.g, Lus10000985.g, Lus10042431.g, Lus10031826.g, Lus10038994.g, Lus10012753.g, Lus10011985.g, Lus10040497.g, Lus10012816.g, Lus10016420.g, Lus10014706.g, Lus10016964.g,
Lus10021754.g, Lus10007150.g, Lus10042557.g, Lus10020053.g, Lus10018315.g, Lus10024878.g, Lus10016090.g, Lus10020783.g, Lus10020888.g, Lus10007792.g, Lus10024773.g, Lus10027192.g, Lus10014464.g, Lus10008139.g, Lus10022222.g, Lus10038912.g, Lus10026410.g, Lus10004693.g, Lus10019578.g, Lus10013286.g, Lus10016937.g, Lus10021293.g, Lus10037308.g, Lus10003743.g, Lus10026007.g,
Lus10028861.g, Lus10041791.g, Lus10037710.g, Lus10007495.g, Lus10004538.g, Lus10019493.g, Lus10030698.g, Lus10009572.g, Lus10009654.g, Lus10011637.g, Lus10022607.g, Lus10017965.g, Lus10012970.g, Lus10034417.g, Lus10036707.g, Lus10018451.g, Lus10031502.g, Lus10007901.g, Lus10024885.g, Lus10012612.g, Lus10040007.g, Lus10013540.g, Lus10033184.g, Lus10040006.g, Lus10032780.g,
Lus10037611.g, Lus10030250.g, Lus10006610.g, Lus10037597.g, Lus10018183.g, Lus10018402.g, Lus10006403.g, Lus10022882.g, Lus10025185.g, Lus10030198.g, Lus10017580.g, Lus10042575.g, Lus10033573.g, Lus10026016.g, Lus10035386.g, Lus10012270.g, Lus10016009.g, Lus10008166.g, Lus10006069.g, Lus10013778.g, Lus10031409.g, Lus10013037.g, Lus10028582.g, Lus10021839.g, Lus10016413.g,
Lus10026671.g, Lus10043438.g, Lus10022813.g, Lus10038511.g, Lus10001048.g, Lus10032343.g, Lus10007123.g, Lus10011893.g, Lus10027179.g, Lus10008939.g, Lus10038012.g, Lus10024435.g, Lus10036596.g, Lus10026824.g, Lus10010442.g, Lus10012653.g, Lus10003959.g, Lus10011398.g, Lus10032128.g, Lus10016736.g, Lus10011412.g, Lus10030619.g, Lus10041883.g, Lus10022820.g, Lus10029760.g,
Lus10008693.g, Lus10002441.g, Lus10018236.g, Lus10042387.g, Lus10030586.g, Lus10043113.g, Lus10003657.g, Lus10002185.g, Lus10012076.g, Lus10008278.g, Lus10015221.g, Lus10012275.g, Lus10004889.g, Lus10018325.g, Lus10036052.g, Lus10006639.g, Lus10019345.g, Lus10002588.g, Lus10002815.g, Lus10042189.g, Lus10020245.g, Lus10007744.g, Lus10030183.g, Lus10014165.g, Lus10005357.g,
Lus10011208.g, Lus10012102.g, Lus10007366.g, Lus10023182.g, Lus10011918.g, Lus10015023.g, Lus10032170.g, Lus10015251.g, Lus10014474.g, Lus10030212.g, Lus10042672.g, Lus10026103.g, Lus10026476.g, Lus10027236.g, Lus10027837.g, Lus10023839.g, Lus10020943.g, Lus10022740.g, Lus10028555.g, Lus10026608.g, Lus10000872.g, Lus10015793.g, Lus10011406.g, Lus10035367.g, Lus10029240.g,
Lus10011061.g, Lus10038165.g, Lus10001713.g, Lus10025069.g, Lus10027255.g, Lus10040638.g, Lus10031953.g, Lus10032342.g, Lus10012814.g, Lus10034154.g, Lus10032839.g, Lus10024556.g, Lus10016086.g, Lus10004543.g, Lus10034633.g, Lus10031203.g, Lus10023077.g, Lus10034675.g, Lus10020198.g, Lus10042258.g, Lus10016570.g, Lus10001671.g, Lus10025600.g, Lus10019030.g, Lus10040275.g,
Lus10020516.g, Lus10017360.g, Lus10026437.g, Lus10014764.g, Lus10032675.g, Lus10024248.g, Lus10029071.g, Lus10000510.g, Lus10019451.g, Lus10018246.g, Lus10021340.g, Lus10017723.g, Lus10032194.g, Lus10036367.g, Lus10008872.g, Lus10014038.g, Lus10009069.g, Lus10002335.g, Lus10022301.g, Lus10031366.g, Lus10004640.g, Lus10006466.g, Lus10016533.g, Lus10033748.g, Lus10012018.g,
Lus10003958.g, Lus10001294.g, Lus10028965.g, Lus10032508.g, Lus10028591.g, Lus10010707.g, Lus10002281.g, Lus10042802.g, Lus10002407.g, Lus10042214.g, Lus10036682.g, Lus10024327.g, Lus10001517.g, Lus10006916.g, Lus10042915.g, Lus10009337.g, Lus10012857.g, Lus10026673.g, Lus10005628.g, Lus10030163.g, Lus10000734.g, Lus10009519.g, Lus10012826.g, Lus10032039.g, Lus10025479.g,
Lus10018247.g, Lus10028656.g, Lus10032297.g, Lus10007323.g, Lus10042241.g, Lus10024716.g, Lus10027952.g, Lus10003330.g, Lus10018051.g, Lus10029220.g, Lus10040841.g, Lus10036826.g, Lus10022646.g, Lus10015854.g, Lus10021315.g, Lus10006616.g, Lus10026998.g, Lus10022775.g, Lus10042484.g, Lus10029368.g, Lus10006489.g, Lus10041384.g, Lus10018274.g, Lus10019444.g, Lus10021977.g,
Lus10018678.g, Lus10018984.g, Lus10002814.g, Lus10022406.g, Lus10011575.g, Lus10038915.g, Lus10036655.g, Lus10014756.g, Lus10039356.g, Lus10031722.g, Lus10031128.g, Lus10036051.g, Lus10029114.g, Lus10034982.g, Lus10039153.g, Lus10013150.g, Lus10022300.g, Lus10014309.g, Lus10013487.g, Lus10014041.g, Lus10022747.g, Lus10020132.g, Lus10012272.g, Lus10023637.g, Lus10037182.g,
Lus10031040.g, Lus10027866.g, Lus10001847.g, Lus10001815.g, Lus10033215.g, Lus10002321.g, Lus10009778.g, Lus10032753.g, Lus10018206.g, Lus10014395.g, Lus10009783.g, Lus10028941.g, Lus10020930.g, Lus10035642.g, Lus10041083.g, Lus10009305.g, Lus10006844.g, Lus10002598.g, Lus10009845.g, Lus10014225.g, Lus10038890.g, Lus10027195.g, Lus10035740.g, Lus10012972.g, Lus10031240.g,
Lus10037239.g, Lus10042083.g, Lus10042116.g, Lus10019880.g, Lus10023879.g, Lus10029768.g, Lus10014698.g, Lus10034045.g, Lus10014344.g, Lus10006931.g, Lus10001349.g, Lus10037644.g, Lus10028972.g, Lus10001278.g, Lus10000924.g, Lus10016321.g, Lus10013941.g, Lus10042525.g, Lus10008189.g, Lus10033445.g, Lus10003620.g, Lus10040038.g, Lus10043484.g, Lus10035273.g, Lus10015415.g,
Lus10023397.g, Lus10004283.g, Lus10038256.g, Lus10035665.g, Lus10003664.g, Lus10021978.g, Lus10038729.g, Lus10008007.g, Lus10003245.g, Lus10019405.g, Lus10021551.g, Lus10034199.g, Lus10017252.g, Lus10011195.g, Lus10007272.g, Lus10010447.g, Lus10017615.g, Lus10022815.g, Lus10022356.g, Lus10004917.g, Lus10006260.g, Lus10021631.g, Lus10022434.g, Lus10027282.g, Lus10021790.g,
Lus10038498.g, Lus10012775.g, Lus10016872.g, Lus10006771.g, Lus10041079.g, Lus10016525.g, Lus10038977.g, Lus10020435.g, Lus10023103.g, Lus10036211.g, Lus10038424.g, Lus10023515.g, Lus10009801.g, Lus10012171.g, Lus10017859.g, Lus10039064.g, Lus10040293.g, Lus10006871.g, Lus10039203.g, Lus10040294.g, Lus10008186.g, Lus10008817.g, Lus10023205.g, Lus10021438.g, Lus10040219.g,
Lus10012268.g, Lus10015800.g, Lus10002858.g, Lus10027371.g, Lus10029219.g, Lus10018275.g, Lus10015919.g, Lus10010742.g, Lus10040461.g, Lus10042992.g, Lus10032155.g, Lus10030306.g, Lus10026228.g, Lus10022789.g, Lus10000305.g, Lus10041373.g, Lus10028754.g, Lus10010722.g, Lus10023295.g, Lus10010495.g, Lus10002876.g, Lus10001404.g, Lus10005419.g, Lus10009335.g, Lus10019413.g,
Lus10040161.g, Lus10043336.g, Lus10033715.g, Lus10030443.g, Lus10041511.g, Lus10023679.g, Lus10024530.g, Lus10012593.g, Lus10031158.g, Lus10037901.g, Lus10042986.g, Lus10037324.g, Lus10016462.g, Lus10031754.g, Lus10015988.g, Lus10028445.g, Lus10036743.g, Lus10043040.g, Lus10041789.g, Lus10034001.g, Lus10043003.g, Lus10036183.g, Lus10034694.g, Lus10007514.g, Lus10022763.g,
Lus10037024.g, Lus10009336.g, Lus10006640.g, Lus10015115.g, Lus10039173.g, Lus10023853.g, Lus10035965.g, Lus10039224.g, Lus10027318.g, Lus10040960.g, Lus10020655.g, Lus10021159.g, Lus10042110.g, Lus10024169.g, Lus10023267.g, Lus10010983.g, Lus10024959.g, Lus10022854.g, Lus10026282.g, Lus10007888.g, Lus10000789.g, Lus10027342.g, Lus10035876.g, Lus10041245.g, Lus10017846.g

Regulon: Lus10042996.g targets
